L-isoleucine biosynthesis in Kocuria turfanensis

Class: Amino-acid biosynthesis. Proteins placed by automatic annotation (unreviewed entries).

Sub-pathway: L-isoleucine from 2-oxobutanoate
Step 1 of 4: acetolactate synthase (EC 2.2.1.6). Genes: KTU01_02350 (A0A512I8T1), ilvH (KTU01_02360, A0A512I8X0)
  2 pyruvate + H(+) = (2S)-2-acetolactate + CO2 [RHEA:25249]
Step 2 of 4: ketol-acid reductoisomerase (NADP(+)) (EC 1.1.1.86); ketol-acid reductoisomerase [NAD(P)(+)] (EC 1.1.1.383). Genes: ilvC (KTU01_02370, A0A512I8U0)
  (2R)-2,3-dihydroxy-3-methylbutanoate + NADP(+) = (2S)-2-acetolactate + NADPH + H(+) [RHEA:22068]
  (2R,3R)-2,3-dihydroxy-3-methylpentanoate + NADP(+) = (S)-2-ethyl-2-hydroxy-3-oxobutanoate + NADPH + H(+) [RHEA:13493]
Step 3 of 4: dihydroxy-acid dehydratase (EC 4.2.1.9). Genes: ilvD_1 (KTU01_06350, A0A512I9Y8), ilvD_2 (KTU01_24090, A0A512IF02)
  (2R,3R)-2,3-dihydroxy-3-methylpentanoate = (S)-3-methyl-2-oxopentanoate + H2O [RHEA:27694]
  (2R)-2,3-dihydroxy-3-methylbutanoate = 3-methyl-2-oxobutanoate + H2O [RHEA:24809]
Step 4 of 4: branched-chain-amino-acid transaminase (EC 2.6.1.42). Genes: ilvE (KTU01_02420, A0A512I8T4)
  L-leucine + 2-oxoglutarate = 4-methyl-2-oxopentanoate + L-glutamate [RHEA:18321]
  L-valine + 2-oxoglutarate = 3-methyl-2-oxobutanoate + L-glutamate [RHEA:24813]
  L-isoleucine + 2-oxoglutarate = (S)-3-methyl-2-oxopentanoate + L-glutamate [RHEA:24801]
